Pathway: Thyroid hormone synthesis - Arvicola amphibius (Eurasian water vole)
KEGG pathway aamp04918
Organism: Arvicola amphibius (Eurasian water vole) (Eukaryotes > Animals > Mammals > Rodents)
The steps and any description are KEGG's general ones. This genome's genes are matched to them by orthology.
Class: Organismal Systems > Endocrine system

## Interactions and regulation (reference wiring, genes placed by orthology)
  Key: -> activation, -| inhibition, => induced expression, =| repressed expression, --- binding, -+- dissociation, ..> indirect effect, -/- lost interaction, ... state change.
  Tshb/Cga -> Tshr
  Tshr -> Gnas/119814944 [GNAS]; 119812597 [GNAQ]
  119812597 [GNAQ] -> Plcb2 group (Plcb2, Plcb1, Plcb4, Plcb3)
  Plcb2 group -> Diacylglycerol; D-myo-Inositol 1,4,5-trisphosphate
  D-myo-Inositol 1,4,5-trisphosphate -> Itpr1/Itpr2/Itpr3
  Diacylglycerol -> Prkca/Prkcb/Prkcg
  Prkca/Prkcb/Prkcg -> Pax8; Creb1 group (Creb1, Atf2, Atf4, Creb3l4, Creb3l2, Creb3l1, Creb3l3, Creb3, Creb5, Atf6b)
  Creb1 group => Tg
  Pax8 => Tg
  Gnas/119814944 [GNAS] -> Adcy1 group (Adcy1, Adcy2, Adcy3, Adcy4, Adcy5, Adcy6, Adcy7, Adcy8, Adcy9)
  Adcy1 group -> 3',5'-Cyclic AMP
  3',5'-Cyclic AMP -> Prkacb/Prkaca
  Prkacb/Prkaca -> Pax8; Creb1 group
  Asgr2/119812613 [ASGR1] --- Tg
  Duoxa2 -> Duox1/Duox2
  3-Iodo-L-tyrosine --- Tg
  3,5-Diiodo-L-tyrosine --- Tg
  Triiodothyronine --- Tg
  Thyroxine --- Tg
  Lrp2 --- Tg

## Genes
  Gsr (119812138): glutathione reductase, mitochondrial [K00383; EC 1.8.1.7]
  Tpo (119807272): thyroid peroxidase [K00431; EC 1.11.1.8]
  Gpx8 (119810199): probable glutathione peroxidase 8 isoform X1 [K00432; EC 1.11.1.9]
  Gpx1 (119810492): glutathione peroxidase 1 [K00432; EC 1.11.1.9]
  Gpx3 (119812831): glutathione peroxidase 3 [K00432; EC 1.11.1.9]
  Gpx7 (119817076): glutathione peroxidase 7 isoform X1 [K00432; EC 1.11.1.9]
  Gpx5 (119817581): epididymal secretory glutathione peroxidase [K00432; EC 1.11.1.9]
  Gpx6 (119817662): glutathione peroxidase 6 [K00432; EC 1.11.1.9]
  Gpx2 (119820000): glutathione peroxidase 2 [K00432; EC 1.11.1.9]
  Fxyd2 (119810306): sodium/potassium-transporting ATPase subunit gamma [K01538]
  Atp1a1 (119800782): sodium/potassium-transporting ATPase subunit alpha-1 [K01539; EC 7.2.2.13]
  Atp1a3 (119821857): sodium/potassium-transporting ATPase subunit alpha-3 [K01539; EC 7.2.2.13]
  Atp1a2 (119827396): sodium/potassium-transporting ATPase subunit alpha-2 [K01539; EC 7.2.2.13]
  119827400: sodium/potassium-transporting ATPase subunit alpha-4 [K01539; EC 7.2.2.13]
  Atp1b4 (119805430): protein ATP1B4 isoform X1 [K01540]
  Atp1b3 (119810268): LOW QUALITY PROTEIN: sodium/potassium-transporting ATPase subunit beta-3 [K01540]
  Atp1b2 (119812661): sodium/potassium-transporting ATPase subunit beta-2 [K01540]
  Atp1b1 (119827292): sodium/potassium-transporting ATPase subunit beta-1 [K01540]
  Prkca (119812144): protein kinase C alpha type [K02677; EC 2.7.11.13]
  Tshr (119819368): thyrotropin receptor [K04249]
  Prkacb (119800975): LOW QUALITY PROTEIN: cAMP-dependent protein kinase catalytic subunit beta [K04345; EC 2.7.11.11]
  Prkaca (119802004): cAMP-dependent protein kinase catalytic subunit alpha [K04345; EC 2.7.11.11]
  Atf4 (119822546): cyclic AMP-dependent transcription factor ATF-4 [K04374]
  Atf2 (119819075): cyclic AMP-dependent transcription factor ATF-2 isoform X1 [K04450]
  Gnas (119814107): guanine nucleotide-binding protein G(s) subunit alpha isoforms XLas isoform X1 [K04632]
  119814944: guanine nucleotide-binding protein G(s) subunit alpha [K04632]
  119812597: guanine nucleotide-binding protein G(q) subunit alpha [K04634]
  Itpr1 (119806390): inositol 1,4,5-trisphosphate receptor type 1 isoform X1 [K04958]
  Itpr2 (119806213): LOW QUALITY PROTEIN: inositol 1,4,5-trisphosphate receptor type 2 [K04959]
  Itpr3 (119823109): inositol 1,4,5-trisphosphate receptor type 3 [K04960]
  Tshb (119801437): thyrotropin subunit beta [K05251]
  Plcb2 (119814344): 1-phosphatidylinositol 4,5-bisphosphate phosphodiesterase beta-2 isoform X1 [K05858; EC 3.1.4.11]
  Plcb1 (119814366): 1-phosphatidylinositol 4,5-bisphosphate phosphodiesterase beta-1 isoform X1 [K05858; EC 3.1.4.11]
  Plcb4 (119814933): 1-phosphatidylinositol 4,5-bisphosphate phosphodiesterase beta-4 [K05858; EC 3.1.4.11]
  Plcb3 (119824882): 1-phosphatidylinositol 4,5-bisphosphate phosphodiesterase beta-3 [K05858; EC 3.1.4.11]
  Creb1 (119820446): cyclic AMP-responsive element-binding protein 1 isoform X1 [K05870]
  Lrp2 (119819058): low density lipoprotein-related protein 2 [K06233]
  Adcy1 (119800365): adenylate cyclase type 1 [K08041; EC 4.6.1.1]
  Adcy2 (119809754): adenylate cyclase type 2 [K08042; EC 4.6.1.1]
  Adcy3 (119807554): adenylate cyclase type 3 isoform X1 [K08043; EC 4.6.1.1]
  Adcy4 (119800380): adenylate cyclase type 4 [K08044; EC 4.6.1.1]
  Adcy5 (119824190): adenylate cyclase type 5 [K08045; EC 4.6.1.1]
  Adcy6 (119822579): adenylate cyclase type 6 isoform X1 [K08046; EC 4.6.1.1]
  Adcy7 (119801694): adenylate cyclase type 7 isoform X1 [K08047; EC 4.6.1.1]
  Adcy8 (119823121): adenylate cyclase type 8 isoform X1 [K08048; EC 4.6.1.1]
  Adcy9 (119811771): adenylate cyclase type 9 isoform X1 [K08049; EC 4.6.1.1]
  Canx (119811075): calnexin [K08054]
  Cga (119826871): glycoprotein hormones alpha chain isoform X1 [K08522]
  Creb5 (119807891): cyclic AMP-responsive element-binding protein 5 [K09047]
  Creb3l4 (119801303): cyclic AMP-responsive element-binding protein 3-like protein 4 [K09048]
  Creb3l2 (119806715): cyclic AMP-responsive element-binding protein 3-like protein 2 isoform X1 [K09048]
  Creb3l1 (119814789): cyclic AMP-responsive element-binding protein 3-like protein 1 isoform X1 [K09048]
  Creb3l3 (119821362): cyclic AMP-responsive element-binding protein 3-like protein 3 [K09048]
  Creb3 (119826298): cyclic AMP-responsive element-binding protein 3 [K09048]
  Atf6b (119822471): cyclic AMP-dependent transcription factor ATF-6 beta isoform X1 [K09049]
  Pax8 (119819719): paired box protein Pax-8 [K09293]
  Nkx2-1 (119819990): homeobox protein Nkx-2.1 [K09342]
  Foxe3 (119816064): forkhead box protein E [K09398]
  Foxe1 (119825923): forkhead box protein E [K09398]
  Hsp90b1 (119803322): LOW QUALITY PROTEIN: endoplasmin [K09487]
  Hspa5 (119818639): endoplasmic reticulum chaperone BiP [K09490; EC 5.6.1.10]
  Pdia4 (119806774): protein disulfide-isomerase A4 [K09582; EC 5.3.4.1]
  119812613: asialoglycoprotein receptor 1 [K10063]
  Asgr2 (119812379): asialoglycoprotein receptor 2 [K10064]
  Tg (119822561): thyroglobulin [K10809]
  Duox1 (119814681): dual oxidase [K13411; EC 1.6.3.1, 1.11.1.-]
  Duox2 (119815006): dual oxidase [K13411; EC 1.6.3.1, 1.11.1.-]
  Slc5a5 (119811570): solute carrier family 5 (sodium/iodide cotransporter), member 5 [K14385]
  Slc26a4 (119819267): solute carrier family 26 (sodium-independent chloride/iodide transporter), member 4 [K14702]
  Alb (119805984): serum albumin [K16141]
  Iyd (119821335): iodotyrosine deiodinase [K17231; EC 1.21.1.1]
  Duoxa2 (119815002): dual oxidase maturation factor 2 [K17232]
  Prkcb (119822917): protein kinase C beta type isoform X1 [K19662; EC 2.7.11.13]
  Prkcg (119820784): protein kinase C gamma type [K19663; EC 2.7.11.13]
  Ttr (119814779): transthyretin [K20731]
  Serpina7 (119804367): LOW QUALITY PROTEIN: thyroxine-binding globulin [K20734]
